Organism: Oryza sativa Japonica Group
Source: MapMan bin assignment (MapMan store resource 541)

Genes assigned to this bin (1):
- LOC4324310 (2-methoxy-6-polyprenyl-1,4-benzoquinol methylase, mitochondrial-like)

MapMan bin: Coenzyme metabolism > prenylquinone biosynthesis > ubiquinone biosynthesis > C-methyltransferase (COQ5)
Identifier: 7.8.3.3
Parent bin: Coenzyme metabolism > prenylquinone biosynthesis > ubiquinone biosynthesis
